EMBL GEMs Coxiella endosymbiont of Amblyomma americanum, a genome-scale metabolic model of Coxiella endosymbiont of Amblyomma americanum: subsystems with one or two reactions
The model file names no subsystems; reactions are grouped by the subsystem or pathway that their identifiers have in BiGG, VMH, KEGG or MetaCyc, so a group may be only a fragment of its pathway.

- ATP + Deoxycytidine -> ADP + DCMP + H+ in the cytosol. Deoxycytidine kinase (EC 2.7.1.145, 2.7.1.213, 2.7.1.74), no gene assigned.
Subsystem: Nucleotides and nucleic acids

- AMP + Inorganic triphosphate <-> ADP + Diphosphate in the cytosol. Adenylate kinase (Inorganic triphosphate) (EC 2.7.4.3), no gene assigned.
- H+ + H2O + 5-Methylcytosine <-> Ammonium + Thymine in the cytosol. 5-Methylcytosine aminohydrolase (EC 3.5.4.1), encoded by WP_039669863.1.
Subsystem: Nucleotide Metabolism

- 5-amino-1-(5-phospho-D-ribosyl)imidazole + H2O -> 4-Amino-5-hydroxymethyl-2-methylpyrimidine + Glycolaldehyde + 0.5 O2 + Phosphate in the cytosol. 4 amino 5 hydroxymethyl 2 methylpyrimidine synthetase, encoded by WP_052246335.1.
Subsystem: Coenzymes and prosthetic groups

- 5-amino-1-(5-phospho-D-ribosyl)imidazole + CO2 <-> 5-amino-1-(5-phospho-D-ribosyl)imidazole-4-carboxylate + H+ in the cytosol. Phosphoribosylaminoimidazole carboxylase (EC 4.1.1.21), encoded by WP_039670210.1.
Subsystem: IMP Biosynthesis

- NAD+ + Dihydrolipoamide -> H+ + NADH + Lipoamide in the cytosol. Pyruvate dehydrogenase (dihydrolipoamide dehydrogenase) reversible (EC 1.8.1.4), no gene assigned.
- 2-Oxoglutarate + H+ + Lipoamide <-> CO2 + S Succinyldihydrolipoamide in the cytosol. Oxoglutarate dehydrogenase (lipoamide) (EC 1.2.4.2), encoded by WP_052246314.1.
Subsystem: TCA cycle

- 2-Oxoglutarate + D-Alanine <-> D-Glutamate + Pyruvate in the cytosol. D-alanine transaminase (EC 2.6.1.21), encoded by WP_084588726.1.
Subsystem: Stickland Reaction

- CoA + 4 H+ + O-Succinylbenzoyl-CoA <-> Succinyl-CoA + Benzoyl-CoA in the cytosol. Benzoylsuccinyl-CoA thiolase, no gene assigned.
- 4 H+ + Succinyl-CoA + Benzoate <-> Succinate + Benzoyl-CoA in the cytosol. Succinyl:benzoate CoA transferase, no gene assigned.
Subsystem: Aromatic Compound degradation

- CMP + CTP <-> 2 CDP in the cytosol. Adenylate kinase, encoded by WP_052246339.1.
- CTP + DCMP <-> CDP + DCDP in the cytosol. Adenylate kinase, encoded by WP_052246339.1.
Subsystem: Nucleotides

- CTP + H+ + H2O -> Ammonium + UTP in the cytosol. DCTP deaminase (EC 3.5.4.13), encoded by WP_039669793.1.
- Cytidine + ITP -> CMP + H+ + IDP in the cytosol. ITP:cytidine 5'-phosphotransferase (EC 2.7.1.48), no gene assigned.
Subsystem: Pyrimidine metabolism

- ATP + Deoxyguanosine -> ADP + DGMP + H+ in the cytosol. Deoxyguanosine kinase (EC 2.7.1.113, 2.7.1.145, 2.7.1.74), no gene assigned.
Subsystem: Purine metabolism

- (R)-2,3-Dihydroxy-3-methylpentanoate -> H2O + R 2 Oxo 3 methylpentanoate in the cytosol. Dihydroxy acid dehydratase  2 3 dihydroxy 3 methylpentanoate, no gene assigned.
- H2O + L-Isoleucine + NAD+ <-> H+ + NADH + Ammonium + R 2 Oxo 3 methylpentanoate in the cytosol. Isoleucine dehydrogenase (EC 1.4.1.20, 1.4.1.9), encoded by WP_039670196.1.
Subsystem: Amino acids and related molecules

- GTP + 3 H2O -> Formate + 2 H+ + Diphosphate + 2 5 Diamino 6 hydroxy 4 5 phosphoribosylamino pyrimidine in the cytosol. GTP cyclohydrolase II, encoded by WP_039669871.1.
- H+ + H2O + 2 5 Diamino 6 hydroxy 4 5 phosphoribosylamino pyrimidine -> 5-Amino-6-(5'-phosphoribosylamino)uracil + Ammonium in the cytosol. Diaminohydroxyphosphoribosylaminopyrimidine deaminase, encoded by WP_039669869.1.
Subsystem: Riboflavin metabolism

- Dodecanoyl-ACP (n-C12:0ACP) + 3 H+ + Malonyl-[acyl-carrier protein] + 2 NADPH -> Acyl carrier protein + CO2 + H2O + Myristoyl-ACP (n-C14:0ACP) + 2 NADP+ in the cytosol. Fatty acid biosynthesis (n-C14:0), no gene assigned.
Subsystem: Fatty acid synthesis

- 2 Fe3+ [extracellular space] + Ubiquinol [cytosol] -> 2 Fe2+ [extracellular space] + 2 H+ [extracellular space] + Ubiquinone [cytosol]. Quinon:iron(III) oxidoreductase, no gene assigned.
- 3 H+ [cytosol] + NADH [cytosol] + Ubiquinone [cytosol] -> NAD+ [cytosol] + 2 H+ [extracellular space] + Ubiquinol [cytosol]. NADH dehydrogenase, encoded by WP_084588745.1.
Subsystem: Energy Metabolism

- ATP + L-Glutamate + Ammonium -> ADP + L-Glutamine + H+ + Phosphate in the cytosol. Glutamine synthetase (EC 6.3.1.2), no gene assigned.
- L-Glutamate + H2O + NAD+ -> 2-Oxoglutarate + H+ + NADH + Ammonium in the cytosol. Glutamate dehydrogenase  NAD (EC 1.4.1.4), encoded by WP_039670103.1.
Subsystem: Glutamate metabolism

- H2O + (R)-S-Lactoylglutathione -> Reduced glutathione + H+ + D-Lactate in the cytosol. Hydroxyacylglutathione hydrolase (EC 3.1.2.6), encoded by WP_039669984.1.
- Dihydroxyacetone phosphate -> Methylglyoxal + Phosphate in the cytosol. Methylglyoxal synthase (EC 4.2.3.3), spontaneous (no gene).
Subsystem: Methylglyoxal Metabolism

- (R)-S-Lactoylglutathione <-> Reduced glutathione + Methylglyoxal in the cytosol. Glyoxalase I; Ni-dependent (EC 4.4.1.5), no gene assigned.
Subsystem: Calvin cycle/Pentose phosphate pathway

- CO2 + H2O <-> H+ + Bicarbonate in the cytosol. HCO3 equilibration reaction (EC 4.2.1.1), spontaneous (no gene).
Subsystem: Butanoate metabolism

- KDO(2)-lipid IV(A) [periplasm] -> KDO(2)-lipid IV(A) [extracellular space]. KDO(2)-lipid IV A transport via vector (periplasm to extracellular), no gene assigned.
Subsystem: Transport, Outer Membrane

- D-Lactate + NAD+ <-> H+ + NADH + Pyruvate in the cytosol. D-lactate dehydrogenase (EC 1.1.1.28), no gene assigned.
Subsystem: Pyruvate metabolism

- 2-Methylcitrate <-> Methylisocitrate in the cytosol. Methyl cis aconitase, no gene assigned.
Subsystem: Carbohydrates and related molecules

- D-Glucose 6-phosphate -> 1D-myo-Inositol 1-phosphate in the cytosol. Myo Inositol 1 phosphate synthase (EC 5.5.1.4), no gene assigned.
Subsystem: Inositol phosphate metabolism

- ATP + H2O -> ADP + H+ + Phosphate in the cytosol. Nucleoside-triphosphatase (ATP) (EC 3.6.4.9), encoded by WP_039670017.1 or WP_052246345.1.
- ATP + H2O -> ADP + H+ + Phosphate in the cytosol. ATP maintenance requirement (EC 3.6.1.15, 3.6.1.3, 3.6.1.5), spontaneous (no gene).
Subsystem: Biomass and maintenance functions

- Nitrate + Reduced thioredoxin -> H2O + Nitrite + Oxidized thioredoxin in the cytosol. NTRARz, encoded by WP_039669787.1.
Subsystem: Nitrite metabolism

- 3 Menaquinol 8 [cytosol] + 2 H+ [periplasm] + Nitrite [periplasm] -> 3 Menaquinone 8 [cytosol] + 2 H2O [periplasm] + Ammonium [periplasm]. Nitrite Reductase (Menaquinole-8, periplasm), no gene assigned.
Subsystem: Nitrogen metabolism

- H2O + 3'-Phosphoadenylyl sulfate -> 2 H+ + Adenosine 3',5'-bisphosphate + Sulfate in the cytosol. PAPSSH (EC 3.6.2.2), no gene assigned.
Subsystem: Sulfur metabolism

- H+ + Pyruvate + Lipoamide -> CO2 + S-Acetyldihydrolipoamide in the cytosol. Pyruvate dehydrogenase (lipoamide) (EC 1.2.4.1), encoded by WP_039670008.1.
- CoA + S-Acetyldihydrolipoamide <-> Acetyl-CoA + Dihydrolipoamide in the cytosol. Pyruvate dehydrogenase (dihydrolipoamide) reversible (EC 2.3.1.12), no gene assigned.
Subsystem: Gluconeogenesis

- D-4'-Phosphopantothenate + CTP + L-Cysteine -> N-((R)-4-Phosphopantothenoyl)-L-cysteine + CDP + H+ + Phosphate in the cytosol. Phosphopantothenate-cysteine ligase (EC 6.3.2.5), encoded by WP_039670064.1.
Subsystem: Vitamins and Cofactor Biosynthesis

- ATP + Alpha-D-Ribose 5-phosphate <-> AMP + H+ + 5-Phospho-alpha-D-ribose 1-diphosphate in the cytosol. Phosphoribosylpyrophosphate synthetase (EC 2.7.6.1), encoded by WP_039670167.1.
Subsystem: Histidine metabolism

- Hydrogen peroxide + Reduced thioredoxin -> 2 H2O + Oxidized thioredoxin in the cytosol. Hydrogen peroxide reductase (thioredoxin) (EC 1.11.1.16), encoded by WP_039670011.1 and WP_039670150.1.
Subsystem: Cofactor and Prosthetic Group Metabolism

- L-Allo-threonine -> Acetaldehyde + Glycine in the cytosol. L-allo-Threonine Aldolase (EC 4.1.2.5), encoded by WP_039669841.1.
- L-Threonine -> Acetaldehyde + Glycine in the cytosol. Threonine aldolase (EC 4.1.2.5), encoded by WP_039669841.1.
Subsystem: Glycine, serine, alanine, and threonine metabolism